Pathway: Phosphonate and phosphinate metabolism - Pogoniulus pusillus (red-fronted tinkerbird)
KEGG pathway ppus00440
Organism: Pogoniulus pusillus (red-fronted tinkerbird) (Eukaryotes > Animals > Birds > other Telluraves)
Projected from a reference pathway through KEGG orthologs, so not all of it need apply to this organism.
Only part of this genome's gene assignments is listed here.
Class: Metabolism > Metabolism of other amino acids

## Reactions
2-Aminoethylphosphonate => CMP-2-aminoethylphosphonate. CTP + 2-Aminoethylphosphonate <=> Diphosphate + CMP-2-aminoethylphosphonate (R04247, EC 2.7.7.14). Catalysed by ethanolamine-phosphate cytidylyltransferase: PCYT2 (135179251).
CMP-2-aminoethylphosphonate => Diacylglyceryl-2-aminoethylphosphonate. CMP-2-aminoethylphosphonate + 1,2-Diacyl-sn-glycerol <=> CMP + Diacylglyceryl-2-aminoethylphosphonate (R04920, EC 2.7.8.1). Catalysed by ethanolaminephosphotransferase: SELENOI (135176994), 135189911; choline/ethanolamine phosphotransferase: CEPT1 (135191553).
N-Trimethyl-2-aminoethylphosphonate => CMP-N-trimethyl-2-aminoethylphosphonate. CTP + N-Trimethyl-2-aminoethylphosphonate <=> Diphosphate + CMP-N-trimethyl-2-aminoethylphosphonate (R02590, EC 2.7.7.15). Catalysed by choline-phosphate cytidylyltransferase: PCYT1B (135179893), PCYT1A (135186916).
CMP-N-trimethyl-2-aminoethylphosphonate => Diacylglyceryl-N-trimethyl-2-aminoethylphosphonate. CMP-N-trimethyl-2-aminoethylphosphonate + 1,2-Diacyl-sn-glycerol <=> CMP + Diacylglyceryl-N-trimethyl-2-aminoethylphosphonate (R04922, EC 2.7.8.2). Catalysed by diacylglycerol cholinephosphotransferase: CHPT1 (135181936); choline/ethanolamine phosphotransferase: CEPT1.
